DTTP biosynthesis in Thermococcus celericrescens

Class: Pyrimidine metabolism. Proteins placed by automatic annotation (unreviewed entries).

Member: thymidylate synthase (FAD) (EC 2.1.1.148). Genes: thyX (APY94_05080, A0A117ITD3)
  dUMP + (6R)-5,10-methylene-5,6,7,8-tetrahydrofolate + NADPH + H(+) = dTMP + (6S)-5,6,7,8-tetrahydrofolate + NADP(+) [RHEA:29043]
